# Glycerolipid metabolism - Thalassoglobus polymorphus
KEGG pathway tpol00561
Organism: Thalassoglobus polymorphus (Prokaryotes > Bacteria > Planctomycetota > Thalassoglobus)
Genes are placed on KEGG's reference pathway by orthology. The organism may not use every step.
Class: Metabolism > Lipid metabolism

[Reactions]
1-Acyl-sn-glycerol 3-phosphate => Phosphatidate. Phosphatidate + CoA <=> 1-Acyl-sn-glycerol 3-phosphate + Acyl-CoA (R02241, EC 2.3.1.51). Catalysed by 1-acyl-sn-glycerol-3-phosphate acyltransferase: plsC (Mal48_33130).
Glycerol => sn-Glycerol 3-phosphate. ATP + Glycerol <=> ADP + sn-Glycerol 3-phosphate (R00847, EC 2.7.1.30). Catalysed by glycerol kinase: glpK (Mal48_07760).
Acyl phosphate + sn-Glycerol 3-phosphate => 1-Acyl-sn-glycerol 3-phosphate. Acyl phosphate + sn-Glycerol 3-phosphate <=> 1-Acyl-sn-glycerol 3-phosphate + Orthophosphate (R12241, EC 2.3.1.275). Catalysed by acyl phosphate:glycerol-3-phosphate acyltransferase: plsY (Mal48_17040).
1,2-Diacyl-sn-glycerol => Phosphatidate. ATP + 1,2-Diacyl-sn-glycerol <=> ADP + Phosphatidate (R02240, EC 2.7.1.107). Catalysed by diacylglycerol kinase (ATP): Mal48_15030, dgkA (Mal48_31670).
D-Glyceraldehyde <=> D-Glycerate. D-Glyceraldehyde + NAD+ + H2O <=> D-Glycerate + NADH + H+ (R01752, EC 1.2.1.3). Catalysed by aldehyde dehydrogenase (NAD+): betB (Mal48_13730).
D-Glycerate => 2-Phospho-D-glycerate. D-Glycerate + ATP <=> 2-Phospho-D-glycerate + ADP (R08572, EC 2.7.1.165). Catalysed by glycerate 2-kinase: ttuD (Mal48_37280).
Acyl-[acyl-carrier protein] => Acyl phosphate. Acyl-[acyl-carrier protein] + Orthophosphate <=> Acyl phosphate + Acyl-carrier protein (R12240, EC 2.3.1.274). Catalysed by phosphate acyltransferase: plsX (Mal48_09500).
